Gut microbiome atlas model msp_0233: Propanoate metabolism
Organism: unclassified Lachnoclostridium (metagenomic species pangenome msp_0233)
10 reactions.
The model file names no subsystems; reactions are grouped by the subsystem or pathway that their identifiers have in BiGG, VMH, KEGG or MetaCyc, so a group may be only a fragment of its pathway.

reaction | equation | compartment | EC | gene rule | PMID
Propinol adenylate:CoA ligase (AMP-forming) | CoA + Propionyladenylate => AMP + Propionyl-CoA | cytosol | 6.2.1.1, 6.2.1.17 | - | -
acetyl-CoA:phosphate acetyltransferase | Phosphate + H+ + Propionyl-CoA <=> CoA + Propionyl phosphate | cytosol | 2.3.1.8 | - | -
ATP:acetate phosphotransferase | ADP + Propionyl phosphate => ATP + H+ + Propionate | cytosol | 2.7.2.1, 2.7.2.15 | - | -
Acetyl-CoA:propanoate CoA-transferase | Propionate + Lactoyl-CoA <=> Propionyl-CoA + L-Lactate | cytosol | 2.8.3.1 | - | -
Glycerone-phosphate phospho-lyase | Glycerone-phosphate => Phosphate + H+ + 2-Oxopropanal | cytosol | 4.2.3.3 | - | -
Propanoate:CoA ligase (AMP-forming) | PPi + Propionyladenylate => ATP + H+ + Propionate | cytosol | 6.2.1.1, 6.2.1.17 | - | -
Acetoacetyl-CoA:acetate CoA-transferase | Acetate + Acetoacetyl-CoA <=> Acetyl-CoA + Acetoacetate | cytosol | 2.8.3.8 | - | -
Propane-1,2-diol:NAD+ oxidoreductase | NADH + H+ + L-Lactaldehyde => NAD + 1,2-Propanediol | cytosol | 1.1.1.77 | - | -
2-Hydroxybutane-1,2,3-tricarboxylate hydro-lyase | 2-Methylcitrate <=> H2O + cis-2-Methylaconitate | cytosol | 4.2.1.79 | - | -
Acetyl-CoA:formate C-acetyltransferase | CoA + 2-Oxobutyrate => Formate + Propionyl-CoA | cytosol | 2.3.1.54 | - | -